Organism: Tarenaya hassleriana
Source: SpiderflowerCyc enzyme list, placed on PMN pathways by enzyme name (computationally predicted pathway/genome database)

Reaction steps:
1. L-aspartate + ATP => L-aspartyl-4-phosphate + ADP (EC 2.7.2.4)
   enzyme: aspartate kinase, encoded by LOC104812709, LOC104812911, LOC104813352, LOC104825579, LOC104807352
2. L-aspartyl-4-phosphate + NADPH + H+ <=> L-aspartate 4-semialdehyde + phosphate + NADP+ (EC 1.2.1.11)
   enzyme: aspartate-semialdehyde dehydrogenase, encoded by LOC104824123, LOC104805088
3. L-aspartate 4-semialdehyde + NAD(P)H + H+ => L-homoserine + NAD(P)+ (EC 1.1.1.3)
   enzyme: homoserine dehydrogenase, encoded by LOC104812709, LOC104812911, LOC104813352, LOC104810965
4. L-homoserine + ATP => H+ + O-phospho-L-homoserine + ADP (EC 2.7.1.39)
   enzyme: homoserine kinase, encoded by LOC104807405
5. L-cysteine + O-phospho-L-homoserine => L-cystathionine + phosphate (EC 2.5.1.48)
   no enzyme is linked to this step in the database
6. L-cystathionine => 2-aminoprop-2-enoate + L-homocysteine (EC 4.4.1.8)
   no enzyme is linked to this step in the database
7. 2-aminoprop-2-enoate => 2-iminopropanoate (spontaneous)
8. 2-iminopropanoate + H2O => pyruvate + ammonium (EC 3.5.99.10; spontaneous)
   enzyme: 2-iminopropanoate deaminase, encoded by LOC104816925
9. 5-methyltetrahydropteroyl tri-L-glutamate + L-homocysteine => tetrahydropteroyl tri-L-glutamate + L-methionine (EC 2.1.1.14)
   enzyme: cobalamin-independent homocysteine transmethylase, encoded by LOC104815062, LOC104820786, LOC104799778, LOC104823779, LOC104800239, LOC104825282, LOC104802877, LOC104827256, LOC104805775
   follows step 6
10. pyruvate + L-aspartate 4-semialdehyde => (2S,4S)-4-hydroxy-2,3,4,5-tetrahydrodipicolinate + H2O + H+ (EC 4.3.3.7)
   enzyme: 4-hydroxy-tetrahydrodipicolinate synthase, encoded by LOC104817253, LOC104801992
   follows step 2
11. (2S,4S)-4-hydroxy-2,3,4,5-tetrahydrodipicolinate + NAD(P)H + H+ => (S)-2,3,4,5-tetrahydrodipicolinate + NAD(P)+ + H2O (EC 1.17.1.8)
   enzyme: 4-hydroxy-tetrahydrodipicolinate reductase, encoded by LOC104811994, LOC104804380, LOC104825189
12. (S)-2,3,4,5-tetrahydrodipicolinate + L-glutamate + H2O + H+ <=> L,L-diaminopimelate + 2-oxoglutarate (EC 2.6.1.83)
   enzyme: L,L-diaminopimelate aminotransferase, encoded by LOC104819500, LOC104807195
13. L,L-diaminopimelate => meso-diaminopimelate (EC 5.1.1.7)
   enzyme: diaminopimelate epimerase, encoded by LOC104806587
14. meso-diaminopimelate + H+ => L-lysine + CO2 (EC 4.1.1.20)
   enzyme: diaminopimelate decarboxylase, encoded by LOC104799162, LOC104824640
15. O-phospho-L-homoserine + H2O => phosphate + L-threonine (EC 4.2.3.1)
   enzyme: threonine synthase, encoded by LOC104820013
   follows step 4

Genes (30): LOC104812709, LOC104812911, LOC104813352, LOC104825579, LOC104807352, LOC104824123, LOC104805088, LOC104810965, LOC104807405, LOC104816925, LOC104815062, LOC104820786, LOC104799778, LOC104823779, LOC104800239, LOC104825282, LOC104802877, LOC104827256, LOC104805775, LOC104817253, LOC104801992, LOC104811994, LOC104804380, LOC104825189, LOC104819500, LOC104807195, LOC104806587, LOC104799162, LOC104824640, LOC104820013

This is the pathway superpathway of L-lysine, L-threonine and L-methionine biosynthesis II

Identifier: PWY-724
Pathway class: Amino Acid Biosynthesis
Sub-pathways: L-lysine biosynthesis VI; L-homoserine biosynthesis; L-methionine biosynthesis II (plants); L-threonine biosynthesis
Evidence in the reference record: computational

Summary (from the reference record of this pathway):
Summary from MetaCyc: Unlike the microbial aspartate superpathway where O-succinyl-homoserine is the intermediate for methionine biosynthesis from homoserine whereas O-phospho-homoserine is the intermediate for threonine biosynthesis (see superpathway of L-lysine, L-threonine and L-methionine biosynthesis I), plants utilize O-phospho-homoserine for the synthesis of both methionine and threonine. Thus in the plant aspartate superpathway O-phospho-homoserine is the branching point for methione and threonine biosynthesis, whereas in the microbial super pathway homoserine is the branching point.
